# Fatty acid degradation - Actibacterium sp. EMB200-NS6
KEGG pathway con00071
Organism: Actibacterium sp. EMB200-NS6 (Prokaryotes > Bacteria > Alphaproteobacteria > Actibacterium)
Genes are placed on KEGG's reference pathway by orthology. The organism may not use every step.
Only part of this genome's gene assignments is listed here.
Class: Metabolism > Lipid metabolism

[beta-Oxidation (module M00087, complete in this genome)]
(1) Palmitoyl-CoA => trans-Hexadec-2-enoyl-CoA. Palmitoyl-CoA + FAD <=> trans-Hexadec-2-enoyl-CoA + FADH2 (R01279, EC 1.3.8.7, 1.3.8.8). Catalysed by acyl-CoA dehydrogenase: TQ29_17675, TQ29_18885; long-chain-acyl-CoA dehydrogenase: TQ29_17690.
(2) trans-Hexadec-2-enoyl-CoA <=> (S)-3-Hydroxyhexadecanoyl-CoA. (S)-3-Hydroxyhexadecanoyl-CoA <=> trans-Hexadec-2-enoyl-CoA + H2O (R04738, EC 4.2.1.17). Catalysed by enoyl-CoA hydratase: TQ29_17560; 3-hydroxyacyl-CoA dehydrogenase / enoyl-CoA hydratase / 3-hydroxybutyryl-CoA epimerase: TQ29_04365, TQ29_17695.
(3) (S)-3-Hydroxyhexadecanoyl-CoA <=> 3-Oxopalmitoyl-CoA. (S)-3-Hydroxyhexadecanoyl-CoA + NAD+ <=> 3-Oxopalmitoyl-CoA + NADH + H+ (R04737, EC 1.1.1.35). Catalysed by 3-hydroxyacyl-CoA dehydrogenase / enoyl-CoA hydratase / 3-hydroxybutyryl-CoA epimerase: TQ29_04365, TQ29_17695; 3-hydroxyacyl-CoA dehydrogenase: TQ29_12955, TQ29_18110.
(4) 3-Oxopalmitoyl-CoA <=> Tetradecanoyl-CoA + Acetyl-CoA. Tetradecanoyl-CoA + Acetyl-CoA <=> CoA + 3-Oxopalmitoyl-CoA (R03991, EC 2.3.1.16). Catalysed by acetyl-CoA acyltransferase: TQ29_18105.
(5) Tetradecanoyl-CoA => trans-Tetradec-2-enoyl-CoA. Tetradecanoyl-CoA + FAD <=> trans-Tetradec-2-enoyl-CoA + FADH2 (R03990, EC 1.3.8.7, 1.3.8.8). Catalysed by acyl-CoA dehydrogenase: TQ29_17675, TQ29_18885; long-chain-acyl-CoA dehydrogenase: TQ29_17690.
(6) trans-Tetradec-2-enoyl-CoA <=> (S)-3-Hydroxytetradecanoyl-CoA. (S)-3-Hydroxytetradecanoyl-CoA <=> trans-Tetradec-2-enoyl-CoA + H2O (R04740, EC 4.2.1.17). Catalysed by enoyl-CoA hydratase: TQ29_17560; 3-hydroxyacyl-CoA dehydrogenase / enoyl-CoA hydratase / 3-hydroxybutyryl-CoA epimerase: TQ29_04365, TQ29_17695.
(7) (S)-3-Hydroxytetradecanoyl-CoA <=> 3-Oxotetradecanoyl-CoA. (S)-3-Hydroxytetradecanoyl-CoA + NAD+ <=> 3-Oxotetradecanoyl-CoA + NADH (R04739, EC 1.1.1.35). Catalysed by 3-hydroxyacyl-CoA dehydrogenase / enoyl-CoA hydratase / 3-hydroxybutyryl-CoA epimerase: TQ29_04365, TQ29_17695; 3-hydroxyacyl-CoA dehydrogenase: TQ29_12955, TQ29_18110.
(8) 3-Oxotetradecanoyl-CoA <=> Lauroyl-CoA + Acetyl-CoA. Lauroyl-CoA + Acetyl-CoA <=> CoA + 3-Oxotetradecanoyl-CoA (R03858, EC 2.3.1.16). Catalysed by acetyl-CoA acyltransferase: TQ29_18105.
(9) Lauroyl-CoA => 2-trans-Dodecenoyl-CoA. Lauroyl-CoA + FAD <=> 2-trans-Dodecenoyl-CoA + FADH2 (R03857, EC 1.3.8.7, 1.3.8.8). Catalysed by acyl-CoA dehydrogenase: TQ29_17675, TQ29_18885; long-chain-acyl-CoA dehydrogenase: TQ29_17690.
(10) 2-trans-Dodecenoyl-CoA <=> (S)-3-Hydroxydodecanoyl-CoA. (S)-3-Hydroxydodecanoyl-CoA <=> 2-trans-Dodecenoyl-CoA + H2O (R04170, EC 4.2.1.17). Catalysed by enoyl-CoA hydratase: TQ29_17560; 3-hydroxyacyl-CoA dehydrogenase / enoyl-CoA hydratase / 3-hydroxybutyryl-CoA epimerase: TQ29_04365, TQ29_17695.
(11) (S)-3-Hydroxydodecanoyl-CoA <=> 3-Oxododecanoyl-CoA. (S)-3-Hydroxydodecanoyl-CoA + NAD+ <=> 3-Oxododecanoyl-CoA + NADH + H+ (R04741, EC 1.1.1.35). Catalysed by 3-hydroxyacyl-CoA dehydrogenase / enoyl-CoA hydratase / 3-hydroxybutyryl-CoA epimerase: TQ29_04365, TQ29_17695; 3-hydroxyacyl-CoA dehydrogenase: TQ29_12955, TQ29_18110.
(12) 3-Oxododecanoyl-CoA <=> Decanoyl-CoA + Acetyl-CoA. Decanoyl-CoA + Acetyl-CoA <=> CoA + 3-Oxododecanoyl-CoA (R04742, EC 2.3.1.16). Catalysed by acetyl-CoA acyltransferase: TQ29_18105.
(13) Decanoyl-CoA => trans-Dec-2-enoyl-CoA. Decanoyl-CoA + FAD <=> trans-Dec-2-enoyl-CoA + FADH2 (R04754, EC 1.3.8.7, 1.3.8.8). Catalysed by acyl-CoA dehydrogenase: TQ29_17675, TQ29_18885; long-chain-acyl-CoA dehydrogenase: TQ29_17690.
(14) trans-Dec-2-enoyl-CoA <=> (S)-Hydroxydecanoyl-CoA. (S)-Hydroxydecanoyl-CoA <=> trans-Dec-2-enoyl-CoA + H2O (R04744, EC 4.2.1.17). Catalysed by enoyl-CoA hydratase: TQ29_17560; 3-hydroxyacyl-CoA dehydrogenase / enoyl-CoA hydratase / 3-hydroxybutyryl-CoA epimerase: TQ29_04365, TQ29_17695.
(15) (S)-Hydroxydecanoyl-CoA <=> 3-Oxodecanoyl-CoA. (S)-Hydroxydecanoyl-CoA + NAD+ <=> 3-Oxodecanoyl-CoA + NADH + H+ (R04743, EC 1.1.1.35). Catalysed by 3-hydroxyacyl-CoA dehydrogenase: TQ29_12955, TQ29_18110.
(16) 3-Oxodecanoyl-CoA <=> Octanoyl-CoA + Acetyl-CoA. Octanoyl-CoA + Acetyl-CoA <=> CoA + 3-Oxodecanoyl-CoA (R03778, EC 2.3.1.16). Catalysed by acetyl-CoA acyltransferase: TQ29_18105.
(17) Octanoyl-CoA => trans-Oct-2-enoyl-CoA. Octanoyl-CoA + FAD <=> trans-Oct-2-enoyl-CoA + FADH2 (R03777, EC 1.3.8.7, 1.3.8.8). Catalysed by acyl-CoA dehydrogenase: TQ29_17675, TQ29_18885; long-chain-acyl-CoA dehydrogenase: TQ29_17690.
(18) trans-Oct-2-enoyl-CoA <=> (S)-3-Hydroxyoctanoyl-CoA. (S)-3-Hydroxyoctanoyl-CoA <=> trans-Oct-2-enoyl-CoA + H2O (R04746, EC 4.2.1.17). Catalysed by enoyl-CoA hydratase: TQ29_17560; 3-hydroxyacyl-CoA dehydrogenase / enoyl-CoA hydratase / 3-hydroxybutyryl-CoA epimerase: TQ29_04365, TQ29_17695.
(19) (S)-3-Hydroxyoctanoyl-CoA <=> 3-Oxooctanoyl-CoA. (S)-3-Hydroxyoctanoyl-CoA + NAD+ <=> 3-Oxooctanoyl-CoA + NADH + H+ (R04745, EC 1.1.1.35). Catalysed by 3-hydroxyacyl-CoA dehydrogenase / enoyl-CoA hydratase / 3-hydroxybutyryl-CoA epimerase: TQ29_04365, TQ29_17695; 3-hydroxyacyl-CoA dehydrogenase: TQ29_12955, TQ29_18110.
(20) 3-Oxooctanoyl-CoA <=> Hexanoyl-CoA + Acetyl-CoA. Hexanoyl-CoA + Acetyl-CoA <=> CoA + 3-Oxooctanoyl-CoA (R04747, EC 2.3.1.16). Catalysed by acetyl-CoA acyltransferase: TQ29_18105.
(21) Hexanoyl-CoA => trans-Hex-2-enoyl-CoA. Hexanoyl-CoA + FAD <=> trans-Hex-2-enoyl-CoA + FADH2 (R04751, EC 1.3.8.7, 1.3.8.8). Catalysed by acyl-CoA dehydrogenase: TQ29_17675, TQ29_18885; long-chain-acyl-CoA dehydrogenase: TQ29_17690.
(22) trans-Hex-2-enoyl-CoA <=> (S)-Hydroxyhexanoyl-CoA. (S)-Hydroxyhexanoyl-CoA <=> trans-Hex-2-enoyl-CoA + H2O (R04749, EC 4.2.1.17). Catalysed by enoyl-CoA hydratase: TQ29_17560; 3-hydroxyacyl-CoA dehydrogenase / enoyl-CoA hydratase / 3-hydroxybutyryl-CoA epimerase: TQ29_04365, TQ29_17695.
(23) (S)-Hydroxyhexanoyl-CoA <=> 3-Oxohexanoyl-CoA. (S)-Hydroxyhexanoyl-CoA + NAD+ <=> 3-Oxohexanoyl-CoA + NADH + H+ (R04748, EC 1.1.1.35). Catalysed by 3-hydroxyacyl-CoA dehydrogenase / enoyl-CoA hydratase / 3-hydroxybutyryl-CoA epimerase: TQ29_04365, TQ29_17695; 3-hydroxyacyl-CoA dehydrogenase: TQ29_12955, TQ29_18110.
(24) 3-Oxohexanoyl-CoA <=> Butanoyl-CoA + Acetyl-CoA. Acetyl-CoA + Butanoyl-CoA <=> CoA + 3-Oxohexanoyl-CoA (R01177, EC 2.3.1.16, 2.3.1.9). Catalysed by acetyl-CoA C-acetyltransferase: TQ29_04375, TQ29_09250, TQ29_15225, TQ29_17555, TQ29_17700; acetyl-CoA acyltransferase: TQ29_18105.
(25) Butanoyl-CoA => Crotonoyl-CoA. Butanoyl-CoA + FAD <=> FADH2 + Crotonoyl-CoA (R01175, EC 1.3.8.7). Catalysed by acyl-CoA dehydrogenase: TQ29_17675, TQ29_18885.
(26) Crotonoyl-CoA <=> (S)-3-Hydroxybutanoyl-CoA. (S)-3-Hydroxybutanoyl-CoA <=> Crotonoyl-CoA + H2O (R03026, EC 4.2.1.17). Catalysed by enoyl-CoA hydratase: TQ29_17560; 3-hydroxyacyl-CoA dehydrogenase / enoyl-CoA hydratase / 3-hydroxybutyryl-CoA epimerase: TQ29_04365, TQ29_17695.
(27) (S)-3-Hydroxybutanoyl-CoA <=> Acetoacetyl-CoA. (S)-3-Hydroxybutanoyl-CoA + NAD+ <=> Acetoacetyl-CoA + NADH + H+ (R01975, EC 1.1.1.35). Catalysed by 3-hydroxyacyl-CoA dehydrogenase / enoyl-CoA hydratase / 3-hydroxybutyryl-CoA epimerase: TQ29_04365, TQ29_17695; 3-hydroxyacyl-CoA dehydrogenase: TQ29_12955, TQ29_18110.
(28) Acetoacetyl-CoA <=> Acetyl-CoA. 2 Acetyl-CoA <=> CoA + Acetoacetyl-CoA (R00238, EC 2.3.1.16, 2.3.1.9). Catalysed by acetyl-CoA C-acetyltransferase: TQ29_04375, TQ29_09250, TQ29_15225, TQ29_17555, TQ29_17700; acetyl-CoA acyltransferase: TQ29_18105.

[Further reactions]
- Hexadecanoic acid <=> Palmitoyl-CoA. ATP + Hexadecanoic acid + CoA <=> AMP + Palmitoyl-CoA + Diphosphate (R01280, EC 6.2.1.3). Catalysed by long-chain-fatty-acid---CoA ligase: TQ29_16240.
- (S)-3-Hydroxybutanoyl-CoA <=> (R)-3-Hydroxybutanoyl-CoA (R03276, EC 5.1.2.3). Catalysed by 3-hydroxyacyl-CoA dehydrogenase / enoyl-CoA hydratase / 3-hydroxybutyryl-CoA epimerase: TQ29_04365, TQ29_17695.
- Glutaryl-CoA => Crotonoyl-CoA. Glutaryl-CoA + FAD <=> FADH2 + Crotonoyl-CoA + CO2 (R02487, EC 1.3.8.6). Catalysed by glutaryl-CoA dehydrogenase: TQ29_13545.
- Primary alcohol <=> Aldehyde. Primary alcohol + NAD+ <=> Aldehyde + NADH + H+ (R00623, EC 1.1.1.1). Catalysed by S-(hydroxymethyl)glutathione dehydrogenase / alcohol dehydrogenase: TQ29_04545; alcohol dehydrogenase, propanol-preferring: TQ29_18910.
- Aldehyde <=> Fatty acid. Aldehyde + NAD+ + H2O <=> Fatty acid + NADH + H+ (R00631, EC 1.2.1.3). Catalysed by aldehyde dehydrogenase (NAD+): TQ29_05675, TQ29_11680, TQ29_11935, TQ29_14555, TQ29_16845.
- Fatty acid => omega-Hydroxy fatty acid. Fatty acid + Oxygen + 2 Reduced rubredoxin + 2 H+ <=> omega-Hydroxy fatty acid + 2 Oxidized rubredoxin + H2O (R01347, EC 1.14.15.3). Catalysed by alkane 1-monooxygenase: TQ29_11915, TQ29_17065.
- Oxidized rubredoxin => Reduced rubredoxin. 2 Reduced rubredoxin + NAD+ + H+ <=> 2 Oxidized rubredoxin + NADH (R02000, EC 1.18.1.3). Catalysed by 3-phenylpropionate/trans-cinnamate dioxygenase ferredoxin reductase component: TQ29_01480, TQ29_05655, TQ29_19095.
- Reduced rubredoxin + Alkane => Primary alcohol + Oxidized rubredoxin. Alkane + 2 Reduced rubredoxin + Oxygen + 2 H+ <=> 2 Oxidized rubredoxin + Primary alcohol + H2O (R02281, EC 1.14.15.3). Catalysed by alkane 1-monooxygenase: TQ29_11915, TQ29_17065.

[Modules complete in this genome]
- beta-Oxidation, acyl-CoA synthesis (M00086)
- beta-Oxidation (M00087)
